XMP biosynthesis via de novo pathway in Croceibacterium atlanticum

Class: Purine metabolism. Proteins placed by automatic annotation (unreviewed entries).

Sub-pathway: XMP from IMP
Step 1 of 1: IMP dehydrogenase (EC 1.1.1.205). Genes: guaB_1 (WYH_00278, A0A0F7KQB7)
  IMP + NAD(+) + H2O = XMP + NADH + H(+) [RHEA:11708]
